L-homocysteine biosynthesis in Haloterrigena salina JCM 13891

Class: Amino-acid biosynthesis. Proteins placed by automatic annotation (unreviewed entries).

Sub-pathway: L-homocysteine from S-adenosyl-L-homocysteine
Step 1 of 1: adenosylhomocysteinase (EC 3.13.2.1). Genes: ahcY (C477_03769, M0CKL1)
  S-adenosyl-L-homocysteine + H2O = L-homocysteine + adenosine [RHEA:21708]
